Heme biosynthesis in Candidatus Nitrosymbiomonas proteolyticus

Genome GCA_017347465.1 (Other_Bacteria); 2 of 14 orthologous groups present.

- GlnS, Glutamyl-tRNA synthetase (COG0008; EC 6.1.1.17): NPRO_23560 (BBO24761.1, 513 aa)
- HemN, Coproporphyrinogen III oxidase, SAM-dependent (COG0635; EC 1.3.98.3): NPRO_02830 (BBO22688.1, 370 aa)
Not found in this genome: HemA (COG0373), HemL (COG0001), HemB (COG0113), HemC (COG0181), HemD (COG1587), HemE (COG0407), HemF (COG0408), FldA (COG0716), HemY (COG1232), HemJ (COG1981), HemH (COG0276), CysG2 (COG1648)
